L-homocysteine biosynthesis in Lonchura striata

Class: Amino-acid biosynthesis. Proteins placed by automatic annotation (unreviewed entries).

Sub-pathway: L-homocysteine from S-adenosyl-L-homocysteine
Step 1 of 1: adenosylhomocysteinase (EC 3.13.2.1). Genes: AHCY-B_0 (RLOC_00001486, A0A218UBH7), AHCY-B_1 (RLOC_00003106, A0A218UFD6), AHCYL1 (RLOC_00009318, A0A218URL5)
  S-adenosyl-L-homocysteine + H2O = L-homocysteine + adenosine [RHEA:21708]
